L-lysine biosynthesis I in Halopteris paniculata
Subsystem of phaeogem Halopteris paniculata, a genome-scale metabolic model of Halopteris paniculata. It holds 6 reactions and 17 genes.

1. L-Aspartate-4-semialdehyde:NADP+ oxidoreductase (phosphorylating) (ASPARTATE-SEMIALDEHYDE-DEHYDROGENASE-RXN)
   L-aspartate 4-semialdehyde + phosphate + NADP+ <-> L-aspartyl-4-phosphate + NADPH + H+  (cytosol)
   Genes: H_paniculata_contig2387_6453_1

2. ATP:L-aspartate 4-phosphotransferase (ASPARTATEKIN-RXN)
   L-aspartate + ATP -> L-aspartyl-4-phosphate + ADP  (cytosol)
   Genes: (H_paniculata_contig66979_14591_1) or (H_paniculata_contig1457_2738_1) or (H_paniculata_contig1561_3262_1) or (H_paniculata_contig8071_16079_1)

3. LL-2,6-Diaminoheptanedioate 2-epimerase (DIAMINOPIMEPIM-RXN)
   L,L-diaminopimelate <-> meso-diaminopimelate  (cytosol)
   Genes: (H_paniculata_contig7316_15287_1 and H_paniculata_contig38727_10117_1) or (H_paniculata_contig7316_15287_1) or (H_paniculata_contig38727_10117_1)

4. meso-2,6-Diaminoheptanedioate carboxy-lyase (DIAMINOPIMDECARB-RXN)
   meso-diaminopimelate + H+ -> L-lysine + CO2  (cytosol)
   Genes: (H_paniculata_contig116_1030_1) or (H_paniculata_contig16585_3734_1)

5. L-Aspartate-4-semialdehyde hydro-lyase (adding pyruvate and (DIHYDRODIPICSYN-RXN)
   pyruvate + L-aspartate 4-semialdehyde -> (2S,4S)-4-hydroxy-2,3,4,5-tetrahydrodipicolinate + H2O + H+  (cytosol)
   Genes: (H_paniculata_contig25870_7053_1) or (H_paniculata_contig4610_11524_1) or (H_paniculata_contig22761_6063_1 and H_paniculata_contig25870_7053_1 and H_paniculata_contig49968_12210_1) or (H_paniculata_contig22761_6063_1 and H_paniculata_contig49968_12210_1) or (H_paniculata_contig22761_6063_1) or (H_paniculata_contig49968_12210_1)

6. N-Succinyl-L-2,6-diaminoheptanedioate:2-ocoglytarate (SUCCINYLDIAMINOPIMTRANS-RXN)
   L-glutamate + N-succinyl-2-amino-6-ketopimelate -> 2-oxoglutarate + N-succinyl-L,L-2,6-diaminopimelate  (cytosol)
   Genes: (H_paniculata_contig13585_2213_1) or (H_paniculata_contig576_13334_1) or (H_paniculata_contig1839_4505_1 and H_paniculata_contig28063_7667_1)